Organism: Phaeodactylibacter luteus. Proteins placed by automatic annotation (unreviewed entries).

Sub-pathway: L-serine from 3-phospho-D-glycerate
Step 1 of 3: phosphoglycerate dehydrogenase (EC 1.1.1.95); 2-oxoglutarate reductase (EC 1.1.1.399). Genes: serA (FRY97_14045, A0A5C6RLA3)
  (2R)-3-phosphoglycerate + NAD(+) = 3-phosphooxypyruvate + NADH + H(+) [RHEA:12641]
  (R)-2-hydroxyglutarate + NAD(+) = 2-oxoglutarate + NADH + H(+) [RHEA:49612]
Step 2 of 3: phosphoserine transaminase (EC 2.6.1.52). Genes: serC (FRY97_06160, A0A5C6RT86)
  O-phospho-L-serine + 2-oxoglutarate = 3-phosphooxypyruvate + L-glutamate [RHEA:14329]
  4-(phosphooxy)-L-threonine + 2-oxoglutarate = (R)-3-hydroxy-2-oxo-4-phosphooxybutanoate + L-glutamate [RHEA:16573]

Pathway: L-serine biosynthesis (amino-acid biosynthesis) in Phaeodactylibacter luteus.
